A KEGG organism pathway
Organism: Micromonospora robiginosa (Prokaryotes > Bacteria > Actinomycetota > Micromonospora)
The steps and any description are KEGG's general ones. This genome's genes are matched to them by orthology.

[Reactions]
- Cholesterol => Cholest-4-en-3-one. Cholesterol + Oxygen <=> Cholest-4-en-3-one + Hydrogen peroxide (R01459, EC 1.1.3.6). Catalysed by cholesterol oxidase: H1D33_02495.
- 3-Hydroxy-9,10-secoandrosta-1,3,5(10)-triene-9,17-dione => 3,4-Dihydroxy-9,10-secoandrosta-1,3,5(10)-triene-9,17-dione. 3-Hydroxy-9,10-secoandrosta-1,3,5(10)-triene-9,17-dione + Reduced FMN + Oxygen <=> 3,4-Dihydroxy-9,10-secoandrosta-1,3,5(10)-triene-9,17-dione + FMN + H2O (R09819, EC 1.14.14.12). Catalysed by 3-hydroxy-9,10-secoandrosta-1,3,5(10)-triene-9,17-dione monooxygenase reductase component: H1D33_23910.
- 3-[(3aS,4S,5R,7aS)-5-Hydroxy-7a-methyl-1-oxooctahydro-1H-inden-4-yl]-3-oxopropanoyl-CoA => Acetyl-CoA + (3aS,4S,5R,7aS)-5-Hydroxy-7a-methyl-1-oxooctahydro-1H-indene-4-carboxyl-CoA. 3-[(3aS,4S,5R,7aS)-5-Hydroxy-7a-methyl-1-oxooctahydro-1H-inden-4-yl]-3-oxopropanoyl-CoA + CoA <=> (3aS,4S,5R,7aS)-5-Hydroxy-7a-methyl-1-oxooctahydro-1H-indene-4-carboxyl-CoA + Acetyl-CoA (R13479, EC 2.3.1.16). Catalysed by acetyl-CoA acyltransferase: H1D33_06210, H1D33_14920, H1D33_21345.
- 9-Carboxy-6-methyl-3,7-dioxononanoyl-CoA => Acetyl-CoA + 7-Carboxy-4-methyl-5-oxoheptanoyl-CoA. 9-Carboxy-6-methyl-3,7-dioxononanoyl-CoA + CoA <=> 7-Carboxy-4-methyl-5-oxoheptanoyl-CoA + Acetyl-CoA (R13483, EC 2.3.1.16). Catalysed by acetyl-CoA acyltransferase: H1D33_06210, H1D33_14920, H1D33_21345.
- (25R)-3-Oxocholest-4-en-26-oyl-CoA <=> (25S)-3-Oxocholest-4-en-26-oyl-CoA (R13462, EC 5.1.99.4). Catalysed by alpha-methylacyl-CoA racemase: H1D33_19140.
- 3,24-Dioxocholest-4-en-26-oyl-CoA => Propanoyl-CoA + 3-Oxochol-4-en-24-oyl-CoA. 3,24-Dioxocholest-4-en-26-oyl-CoA + CoA <=> 3-Oxochol-4-en-24-oyl-CoA + Propanoyl-CoA (R13467, EC 2.3.1.16). Catalysed by acetyl-CoA acyltransferase: H1D33_06210, H1D33_14920, H1D33_21345.
- 3,22-Dioxochol-4-en-24-oyl-CoA => Acetyl-CoA + 3-Oxopregnene-20-carboxyl-CoA. 3,22-Dioxochol-4-en-24-oyl-CoA + CoA <=> 3-Oxopregnene-20-carboxyl-CoA + Acetyl-CoA (R13471, EC 2.3.1.16). Catalysed by acetyl-CoA acyltransferase: H1D33_06210, H1D33_14920, H1D33_21345.

This pathway is Steroid degradation - Micromonospora robiginosa.
KEGG pathway mfeu00984
Class: Metabolism > Xenobiotics biodegradation and metabolism
